A KEGG organism pathway
Organism: Pongo abelii (Sumatran orangutan) (Eukaryotes > Animals > Mammals > Primates)
Genes are placed on KEGG's reference pathway by orthology. The organism may not use every step.

Genes:
  CD46 (100174740): membrane cofactor protein precursor [K04007]
  CD80 (100441390): T-lymphocyte activation antigen CD80 [K05412]
  CD86 (100432838): T-lymphocyte activation antigen CD86 isoform X1 [K05413]
  CXADR (100174624): coxsackievirus and adenovirus receptor [K06788]
  100441165: coxsackievirus and adenovirus receptor [K06788]

The pathway described above: Virion - Adenovirus - Pongo abelii (Sumatran orangutan)
KEGG pathway pon03267
Class: Genetic Information Processing > Information processing in viruses
